Organism: Homo sapiens
Evidence: text mining, prediction, high-throughput screens or automatic expansion of pathway diagrams; not curated as such by hand

Text-mined or predicted regulation:
- Transcription factors without a cited paper, each regulates transcription of [this gene product]: ATF3, USF1, USF2 [ENCODE-proximal]; BACH2 [ReMap, DoRothEA confidence D]; CEBPA, CTCF, E2F4, ESR1, FOS, FOXA1, GATA3, SPI1, STAT1, TFAP2C, TP53 [PAZAR, DoRothEA confidence D]; MITF [HOCOMOCO, JASPAR, PAZAR, DoRothEA confidence C]

Target: RCBTB1
Identifier: Q8NDN9
Protein name: RCC1 and BTB domain-containing protein 1